7,8-dihydroneopterin triphosphate biosynthesis in Alkalibacillus haloalkaliphilus

Class: Cofactor biosynthesis. Proteins placed by automatic annotation (unreviewed entries).

Sub-pathway: 7,8-dihydroneopterin triphosphate from GTP
Step 1 of 1: GTP cyclohydrolase I (EC 3.5.4.16). Genes: folE2 (AHA02nite_08060, A0A511W1R6)
  GTP + H2O = 7,8-dihydroneopterin 3'-triphosphate + formate + H(+) [RHEA:17473]
